Fatty acid biosynthesis in Endocarpon pusillum Z07020

Class: Lipid metabolism. Proteins placed by automatic annotation (unreviewed entries).

Member: very-long-chain (3R)-3-hydroxyacyl-CoA dehydratase (EC 4.2.1.134). Genes: EPUS_05599 (U1G369)
  a very-long-chain (3R)-3-hydroxyacyl-CoA = a very-long-chain (2E)-enoyl-CoA + H2O [RHEA:45812]
Member: very-long-chain 3-oxoacyl-CoA reductase (EC 1.1.1.330). Genes: EPUS_02277 (U1GW83)
  a very-long-chain (3R)-3-hydroxyacyl-CoA + NADP(+) = a very-long-chain 3-oxoacyl-CoA + NADPH + H(+) [RHEA:48680]
